Organism: Chlorobium limicola, genome GCF_000020465.1 (Chlorobiota); 12 of 14 orthologous groups of one pathway present.

- GlnS, Glutamyl-tRNA synthetase (COG0008; EC 6.1.1.17): CLIM_RS01860 (WP_012465333.1, 502 aa)
  tRNA(Glu) + L-glutamate + ATP = L-glutamyl-tRNA(Glu) + AMP + diphosphate
- HemA, Glutamyl-tRNA reductase (COG0373; EC 1.2.1.70): CLIM_RS04500 (WP_012465852.1, 423 aa)
  (S)-4-amino-5-oxopentanoate + tRNA(Glu) + NADP(+) = L-glutamyl-tRNA(Glu) + NADPH + H(+)
- HemL, Glutamate-1-semialdehyde aminotransferase (COG0001; EC 5.4.3.8): CLIM_RS12010 (WP_012467281.1, 431 aa)
  (S)-4-amino-5-oxopentanoate = 5-aminolevulinate
- HemB, Delta-aminolevulinic acid dehydratase (porphobilinogen synthase) (COG0113; EC 4.2.1.24): CLIM_RS04440 (WP_012465840.1, 328 aa)
  2 5-aminolevulinate = porphobilinogen + 2 H2O + H(+)
- HemC, Porphobilinogen deaminase (COG0181; EC 2.5.1.61): CLIM_RS04495 (WP_012465851.1, 313 aa)
  4 porphobilinogen + H2O = hydroxymethylbilane + 4 NH4(+)
- HemD, Uroporphyrinogen-III synthase (COG1587; EC 4.2.1.75): CLIM_RS03570 (WP_012465673.1, 458 aa), CLIM_RS04490 (WP_012465850.1, 245 aa)
  hydroxymethylbilane = uroporphyrinogen III + H2O
- HemE, Uroporphyrinogen-III decarboxylase (COG0407; EC 4.1.1.37): CLIM_RS11755 (WP_012467229.1, 351 aa)
  uroporphyrinogen III + 4 H(+) = coproporphyrinogen III + 4 CO2
- HemN, Coproporphyrinogen III oxidase, SAM-dependent (COG0635; EC 1.3.98.3): CLIM_RS09815 (WP_012466853.1, 473 aa), CLIM_RS10990 (WP_012467079.1, 390 aa)
  coproporphyrinogen III + 2 S-adenosyl-L-methionine = protoporphyrinogen IX + 2 5'-deoxyadenosine + 2 L-methionine + 2 CO2
- FldA, Protoporphyrinogen IX dehydrogenase (menaquionone) (COG0716; EC 1.3.5.3): CLIM_RS03805 (WP_012465718.1, 168 aa)
  protoporphyrinogen IX + 3 a quinone = protoporphyrin IX + 3 a quinol
- HemY, Protoporphyrinogen IX oxidase (COG1232; EC 1.3.3.4): CLIM_RS04450 (WP_012465842.1, 438 aa), CLIM_RS10630 (WP_012467008.1, 397 aa)
  protoporphyrinogen IX + 3 O2 = protoporphyrin IX + 3 H2O2
- HemH, Protoheme ferro-lyase (ferrochelatase) (COG0276; EC 4.99.1.1): CLIM_RS04225 (WP_223294137.1, 346 aa), CLIM_RS10115 (WP_012466911.1, 341 aa)
- CysG2, Siroheme synthase (precorrin-2 oxidase/ferrochelatase domain) (COG1648; EC 1.3.1.76): CLIM_RS03565 (WP_012465672.1, 153 aa)
  precorrin-2 + NAD(+) = sirohydrochlorin + NADH + 2 H(+)
Not found in this genome: HemF (COG0408), HemJ (COG1981)

Pathway or system: Heme biosynthesis.
